Glycolysis in Oreocharis arfaki

Class: Carbohydrate degradation. Proteins placed by automatic annotation (unreviewed entries).

Sub-pathway: D-glyceraldehyde 3-phosphate and glycerone phosphate from D-glucose
Step 1 of 4: hexokinase (EC 2.7.1.1); glucokinase (EC 2.7.1.2). Genes: Hk1_0 (OREARF_R08777, A0A7K6K7L5), Hk1_1 (OREARF_R08782, A0A7K6K7Z0), Hk2_0 (OREARF_R00846, A0A7K6KML1)
  D-glucose + ATP = D-glucose 6-phosphate + ADP + H(+) [RHEA:17825]
  a D-hexose + ATP = a D-hexose 6-phosphate + ADP + H(+) [RHEA:22740]
  D-fructose + ATP = D-fructose 6-phosphate + ADP + H(+) [RHEA:16125]
Step 1 of 4: hexokinase (EC 2.7.1.1); glucokinase (EC 2.7.1.2); mannokinase (EC 2.7.1.7). Genes: Gck (OREARF_R07178, A0A7K6JPX5), Hk2_1 (OREARF_R00925, A0A7K6KPP7)
  D-glucose + ATP = D-glucose 6-phosphate + ADP + H(+) [RHEA:17825]
  a D-hexose + ATP = a D-hexose 6-phosphate + ADP + H(+) [RHEA:22740]
  D-fructose + ATP = D-fructose 6-phosphate + ADP + H(+) [RHEA:16125]
  D-mannose + ATP = D-mannose 6-phosphate + ADP + H(+) [RHEA:11028]
Step 2 of 4: glucose-6-phosphate isomerase (EC 5.3.1.9). Genes: Gpi (OREARF_R02791, A0A7K6K032)
  alpha-D-glucose 6-phosphate = beta-D-fructose 6-phosphate [RHEA:11816]
Step 3 of 4: 6-phosphofructokinase (EC 2.7.1.11). Genes: Pfkm (OREARF_R00896, A0A7K6JMN9), Pfkl (OREARF_R08048, A0A7K6KBG4), Pfkp (OREARF_R03570, A0A7K6KNH0)
  beta-D-fructose 6-phosphate + ATP = beta-D-fructose 1,6-bisphosphate + ADP + H(+) [RHEA:16109]
Step 4 of 4: fructose-bisphosphate aldolase (EC 4.1.2.13). Genes: Aldob (OREARF_R09996, A0A7K6JNM9), Aldoc (OREARF_R06720, A0A7K6JUD6)
  beta-D-fructose 1,6-bisphosphate = D-glyceraldehyde 3-phosphate + dihydroxyacetone phosphate [RHEA:14729]

Sub-pathway: D-glyceraldehyde 3-phosphate from glycerone phosphate
Step 1 of 1: triose-phosphate isomerase (EC 5.3.1.1); methylglyoxal synthase (EC 4.2.3.3). Genes: Tpi1 (OREARF_R06467, A0A7K6JXR2)
  D-glyceraldehyde 3-phosphate = dihydroxyacetone phosphate [RHEA:18585]
  dihydroxyacetone phosphate = methylglyoxal + phosphate [RHEA:17937]

Sub-pathway: pyruvate from D-glyceraldehyde 3-phosphate
Step 1 of 5: glyceraldehyde-3-phosphate dehydrogenase (phosphorylating) (EC 1.2.1.12); glyceraldehyde-3-phosphate dehydrogenase (NAD(P)(+)) (phosphorylating) (EC 1.2.1.59). Genes: Gapdh (OREARF_R05768, A0A7K6KLB5)
  D-glyceraldehyde 3-phosphate + phosphate + NAD(+) = (2R)-3-phospho-glyceroyl phosphate + NADH + H(+) [RHEA:10300]
  S-nitroso-L-cysteinyl-[GAPDH] + L-cysteinyl-[protein] = L-cysteinyl-[GAPDH] + S-nitroso-L-cysteinyl-[protein] [RHEA:66684]
Step 2 of 5: phosphoglycerate kinase (EC 2.7.2.3). Genes: Pgk (OREARF_R06266, A0A7K6K0V8)
  (2R)-3-phosphoglycerate + ATP = (2R)-3-phospho-glyceroyl phosphate + ADP [RHEA:14801]
Step 4 of 5: phosphopyruvate hydratase (EC 4.2.1.11). Genes: Eno1 (OREARF_R04916, A0A7K6JMZ3), Eno4 (OREARF_R05953, A0A7K6K2K5)
  (2R)-2-phosphoglycerate = phosphoenolpyruvate + H2O [RHEA:10164]
Step 5 of 5: pyruvate kinase (EC 2.7.1.40). Genes: Pkm (OREARF_R00902, A0A7K6KN12)
  pyruvate + ATP = phosphoenolpyruvate + ADP + H(+) [RHEA:18157]

Not placed at a step:
Other members. Genes: Eno2 (OREARF_R06468, A0A7K6JXW7), Aldoa (OREARF_R15381, A0A7K6KFT1)
